UDP-N-acetyl-alpha-D-glucosamine biosynthesis in Aquamicrobium defluvii

Class: Nucleotide-sugar biosynthesis. Proteins placed by automatic annotation (unreviewed entries).

Sub-pathway: UDP-N-acetyl-alpha-D-glucosamine from N-acetyl-alpha-D-glucosamine 1-phosphate
Step 1 of 1: UDP-N-acetylglucosamine diphosphorylase (EC 2.7.7.23); glucosamine-1-phosphate N-acetyltransferase (EC 2.3.1.157). Genes: glmU (DES43_12821, A0A4V3DK08)
  N-acetyl-alpha-D-glucosamine 1-phosphate + UTP + H(+) = UDP-N-acetyl-alpha-D-glucosamine + diphosphate [RHEA:13509]
  alpha-D-glucosamine 1-phosphate + acetyl-CoA = N-acetyl-alpha-D-glucosamine 1-phosphate + CoA + H(+) [RHEA:13725]
